Citric acid cycle in Bacillus cereus Rock3 28
Subsystem of AGORA2 Bacillus cereus Rock3 28, a genome-scale metabolic model of Bacillus cereus Rock3 28, version 2.01. It holds 25 reactions and 21 genes.

- Citrate ⇌ cis-Aconitate + H2O in the cytosol. aconitase (half-reaction A, Citrate hydro-lyase) (EC 4.2.1.3), encoded by Bacillus_cereus_Rock3_28__.RAST.CDS.3523 and Bacillus_cereus_Rock3_28__.RAST.CDS.3523.
- cis-Aconitate + H2O ⇌ Isocitrate in the cytosol. aconitase (half-reaction B, Isocitrate hydro-lyase) (EC 4.2.1.3), encoded by Bacillus_cereus_Rock3_28__.RAST.CDS.3523 and Bacillus_cereus_Rock3_28__.RAST.CDS.3523.
- Isocitrate + NAD+ → 2-Oxoglutarate + CO2 + NADH in the cytosol. isocitrate dehydrogenase NAD irreversible, encoded by Bacillus_cereus_Rock3_28__.RAST.CDS.5516.
- Isocitrate + NADP+ ⇌ 2-Oxoglutarate + CO2 + NADPH in the cytosol. isocitrate dehydrogenase (NADP) (EC 1.1.1.42), no gene assigned.
- CO2 + Reduced ferredoxin + Succinyl-CoA ⇌ 2-Oxoglutarate + CoA + Oxidized ferredoxin + H+ in the cytosol. 2-oxoglutarate synthase (rev) (EC 1.2.7.3), encoded by Bacillus_cereus_Rock3_28__.RAST.CDS.3660 or Bacillus_cereus_Rock3_28__.RAST.CDS.3661.
- 2-Oxoglutarate + H+ + Thiamine diphosphate → 3-Carboxy-1-hydroxypropyl-ThPP + CO2 in the cytosol. 2-oxoglutarate dehydrogenase (EC 1.2.4.2), encoded by Bacillus_cereus_Rock3_28__.RAST.CDS.1109.
- 3-Carboxy-1-hydroxypropyl-ThPP + lipoamide ⇌ S-Succinyldihydrolipoamide + Thiamine diphosphate in the cytosol. 3-Carboxy-1-hydroxypropyl-ThPP:lipoamide (EC 1.2.4.2), encoded by Bacillus_cereus_Rock3_28__.RAST.CDS.1109.
- Isocitrate → glyoxylate + Succinate in the cytosol. Isocitrate lyase (EC 4.1.3.1), encoded by Bacillus_cereus_Rock3_28__.RAST.CDS.1029.
- FAD + Succinate ⇌ FADH2 + Fumarate in the cytosol. succinate dehydrogenase (EC 1.3.5.2), encoded by Bacillus_cereus_Rock3_28__.RAST.CDS.4381 and Bacillus_cereus_Rock3_28__.RAST.CDS.4382 and Bacillus_cereus_Rock3_28__.RAST.CDS.4380.
- Fumarate + Menaquinol 8 → Menaquinone 8 + Succinate in the cytosol. fumarate reductase (EC 1.3.99.1), encoded by Bacillus_cereus_Rock3_28__.RAST.CDS.4381 or unknown genes and Bacillus_cereus_Rock3_28__.RAST.CDS.4380 and unknown gene) or (Bacillus_cereus_Rock3_28__.RAST.CDS.4382 and Bacillus_cereus_Rock3_28__.RAST.CDS.4381).
- L-malate + Menaquinone 8 → Menaquinol 8 + Oxaloacetate in the cytosol. Malate dehydrogenase (menaquinone 8 as acceptor) (EC 1.1.5.4), encoded by Bacillus_cereus_Rock3_28__.RAST.CDS.2600.
- L-malate + NAD+ ⇌ H+ + NADH + Oxaloacetate in the cytosol. Malate Dehydrogenase (EC 1.1.1.299, 1.1.1.37), encoded by Bacillus_cereus_Rock3_28__.RAST.CDS.4561.
- Citrate + CoA + H+ ⇌ Acetyl-CoA + H2O + Oxaloacetate in the cytosol. Oxaloacetate synthase, reversible (EC 2.3.3.1, 2.3.3.3, 4.1.3.7), encoded by Bacillus_cereus_Rock3_28__.RAST.CDS.4559 or Bacillus_cereus_Rock3_28__.RAST.CDS.5805.
- ATP + Oxaloacetate → ADP + CO2 + Phosphoenolpyruvate in the cytosol. phosphoenolpyruvate carboxykinase (EC 4.1.1.49), encoded by Bacillus_cereus_Rock3_28__.RAST.CDS.4751.
- Ubiquinone-8 + Succinate → Fumarate + Ubiquinol-8 in the cytosol. succinate dehydrogenase (irreversible) (EC 1.3.5.2), encoded by Bacillus_cereus_Rock3_28__.RAST.CDS.4381 or unknown genes and Bacillus_cereus_Rock3_28__.RAST.CDS.4380 and unknown gene) or (Bacillus_cereus_Rock3_28__.RAST.CDS.4382 and Bacillus_cereus_Rock3_28__.RAST.CDS.4381).
- 2-Demethylmenaquinol 8 + Fumarate → 2-Demethylmenaquinone 8 + Succinate in the cytosol. fumarate reductase (EC 1.3.99.1), encoded by Bacillus_cereus_Rock3_28__.RAST.CDS.4381 or (unknown gene and Bacillus_cereus_Rock3_28__.RAST.CDS.4380 and unknown genes or (Bacillus_cereus_Rock3_28__.RAST.CDS.4381 and Bacillus_cereus_Rock3_28__.RAST.CDS.4382).
- ATP + CoA + Succinate ⇌ ADP + phosphate + Succinyl-CoA in the cytosol. succinyl-CoA synthetase (ADP-forming) (EC 6.2.1.5), encoded by Bacillus_cereus_Rock3_28__.RAST.CDS.3600 and Bacillus_cereus_Rock3_28__.RAST.CDS.3599.
- dihydrolipoamide + Succinyl-CoA → S-Succinyldihydrolipoamide + CoA in the cytosol. succinyl-CoA:enzyme N6-(dihydrolipoyl)lysine S-succinyltransferase, irreversible, encoded by Bacillus_cereus_Rock3_28__.RAST.CDS.1110.
- Fumarate + Ubiquinol-8 → Ubiquinone-8 + Succinate in the cytosol. fumarate reductase (EC 1.3.99.1), no gene assigned.
- Fumarate + H2O ⇌ L-malate in the cytosol. Fumarase (EC 4.2.1.2), encoded by Bacillus_cereus_Rock3_28__.RAST.CDS.428 or (Bacillus_cereus_Rock3_28__.RAST.CDS.1581 or Bacillus_cereus_Rock3_28__.RAST.CDS.6201).
- FAD + L-malate → FADH2 + Oxaloacetate in the cytosol. (S)-Malate:FAD oxidoreductase, irreversible, encoded by Bacillus_cereus_Rock3_28__.RAST.CDS.2600.
- L-malate + Ubiquinone-8 → Oxaloacetate + Ubiquinol-8 in the cytosol. Malate dehydrogenase (ubiquinone 8 as acceptor) (EC 1.1.5.4), encoded by Bacillus_cereus_Rock3_28__.RAST.CDS.2600.
- L-malate + NAD+ → CO2 + NADH + Pyruvate in the cytosol. malic enzyme (NAD) (EC 1.1.1.38), encoded by Bacillus_cereus_Rock3_28__.RAST.CDS.1722.
- Citrate → Acetate + Oxaloacetate in the cytosol. Citrate Lyase (EC 4.1.3.6), no gene assigned.
- FADH2 + Ubiquinone-8 ⇌ FAD + Ubiquinol-8 in the cytosol. succinate dehyrdogenase (EC 1.3.99.1), encoded by (Bacillus_cereus_Rock3_28__.RAST.CDS.4381 and Bacillus_cereus_Rock3_28__.RAST.CDS.4382) or Bacillus_cereus_Rock3_28__.RAST.CDS.4380.

Genes: Bacillus_cereus_Rock3_28__.RAST.CDS.1109, Bacillus_cereus_Rock3_28__.RAST.CDS.3523, Bacillus_cereus_Rock3_28__.RAST.CDS.4381, Bacillus_cereus_Rock3_28__.RAST.CDS.4380, Bacillus_cereus_Rock3_28__.RAST.CDS.4382, Bacillus_cereus_Rock3_28__.RAST.CDS.428, Bacillus_cereus_Rock3_28__.RAST.CDS.1581, Bacillus_cereus_Rock3_28__.RAST.CDS.6201, Bacillus_cereus_Rock3_28__.RAST.CDS.5516, Bacillus_cereus_Rock3_28__.RAST.CDS.1029, Bacillus_cereus_Rock3_28__.RAST.CDS.2600, Bacillus_cereus_Rock3_28__.RAST.CDS.4561, Bacillus_cereus_Rock3_28__.RAST.CDS.1722, Bacillus_cereus_Rock3_28__.RAST.CDS.4559, Bacillus_cereus_Rock3_28__.RAST.CDS.5805, Bacillus_cereus_Rock3_28__.RAST.CDS.3660, Bacillus_cereus_Rock3_28__.RAST.CDS.3661, Bacillus_cereus_Rock3_28__.RAST.CDS.4751, Bacillus_cereus_Rock3_28__.RAST.CDS.3600, Bacillus_cereus_Rock3_28__.RAST.CDS.3599, Bacillus_cereus_Rock3_28__.RAST.CDS.1110